IMP biosynthesis via de novo pathway in Paecilomyces variotii

Class: Purine metabolism. Proteins placed by automatic annotation (unreviewed entries).

Sub-pathway: 5-amino-1-(5-phospho-D-ribosyl)imidazole from N(2)-formyl-N(1)-(5-phospho-D-ribosyl)glycinamide
Step 1 of 2: phosphoribosylformylglycinamidine synthase (EC 6.3.5.3). Genes: C8Q69DRAFT_448040 (A0A443HJL6)
  N(2)-formyl-N(1)-(5-phospho-beta-D-ribosyl)glycinamide + L-glutamine + ATP + H2O = 2-formamido-N(1)-(5-O-phospho-beta-D-ribosyl)acetamidine + L-glutamate + ADP + phosphate + H(+) [RHEA:17129]
Step 2 of 2: phosphoribosylformylglycinamidine cyclo-ligase (EC 6.3.3.1); phosphoribosylamine--glycine ligase (EC 6.3.4.13). Genes: C8Q69DRAFT_75088 (A0A443HM76)
  2-formamido-N(1)-(5-O-phospho-beta-D-ribosyl)acetamidine + ATP = 5-amino-1-(5-phospho-beta-D-ribosyl)imidazole + ADP + phosphate + H(+) [RHEA:23032]
  5-phospho-beta-D-ribosylamine + glycine + ATP = N(1)-(5-phospho-beta-D-ribosyl)glycinamide + ADP + phosphate + H(+) [RHEA:17453]

Sub-pathway: 5-amino-1-(5-phospho-D-ribosyl)imidazole-4-carboxylate from 5-amino-1-(5-phospho-D-ribosyl)imidazole (carboxylase route)
Step 1 of 1: phosphoribosylaminoimidazole carboxylase (EC 4.1.1.21). Genes: C8Q69DRAFT_69389 (A0A443HNN9), C8Q69DRAFT_489419 (A0A443I4K4)
  5-amino-1-(5-phospho-D-ribosyl)imidazole-4-carboxylate + H(+) = 5-amino-1-(5-phospho-beta-D-ribosyl)imidazole + CO2 [RHEA:10792]

Sub-pathway: 5-amino-1-(5-phospho-D-ribosyl)imidazole-4-carboxamide from 5-amino-1-(5-phospho-D-ribosyl)imidazole-4-carboxylate
Step 2 of 2: adenylosuccinate lyase (EC 4.3.2.2). Genes: C8Q69DRAFT_397460 (A0A443I258)
  (2S)-2-[5-amino-1-(5-phospho-beta-D-ribosyl)imidazole-4-carboxamido]succinate = 5-amino-1-(5-phospho-beta-D-ribosyl)imidazole-4-carboxamide + fumarate [RHEA:23920]
  N(6)-(1,2-dicarboxyethyl)-AMP = fumarate + AMP [RHEA:16853]

Sub-pathway: IMP from 5-formamido-1-(5-phospho-D-ribosyl)imidazole-4-carboxamide
Step 1 of 1: IMP cyclohydrolase (EC 3.5.4.10); phosphoribosylaminoimidazolecarboxamide formyltransferase (EC 2.1.2.3). Genes: C8Q69DRAFT_458284 (A0A443I2J6)
  IMP + H2O = 5-formamido-1-(5-phospho-D-ribosyl)imidazole-4-carboxamide [RHEA:18445]
  (6R)-10-formyltetrahydrofolate + 5-amino-1-(5-phospho-beta-D-ribosyl)imidazole-4-carboxamide = 5-formamido-1-(5-phospho-D-ribosyl)imidazole-4-carboxamide + (6S)-5,6,7,8-tetrahydrofolate [RHEA:22192]

Not placed at a step:
Other members. Genes: C8Q69DRAFT_487482 (A0A443HQM2), C8Q69DRAFT_448987 (A0A443I467)
